# Cysteine and methionine metabolism - Serpula lacrymans
KEGG pathway sla00270
Organism: Serpula lacrymans (Eukaryotes > Fungi > Basidiomycetes > Agaricomycetes)
Derived from the reference map by orthology, which does not show that the pathway is active here.
Class: Metabolism > Amino acid metabolism

Cysteine and methionine are sulfur-containing amino acids. Cysteine is synthesized from serine through different pathways in different organism groups. In bacteria and plants, cysteine is converted from serine (via acetylserine) by transfer of hydrogen sulfide. In animals, methionine-derived homocysteine is used as sulfur source and its condensation product with serine (cystathionine) is converted to cysteine. Cysteine is metabolized to pyruvate in multiple routes. Methionine is an essential amino acid, which animals cannot synthesize. In bacteria and plants, methionine is synthesized from aspartate. S-Adenosylmethionine (SAM), synthesized from methionine and ATP, is a methyl group donor in many important transfer reactions including DNA methylation for regulation of gene expression. SAM may also be used to regenerate methionine in the methionine salvage pathway.

[Methionine degradation (module M00035, complete in this genome)]
1) L-Methionine => S-Adenosyl-L-methionine. Orthophosphate + Diphosphate + S-Adenosyl-L-methionine <=> ATP + L-Methionine + H2O (R00177, EC 2.5.1.6). Catalysed by S-adenosylmethionine synthetase: SERLADRAFT_365722, SERLADRAFT_475727.
2) S-Adenosyl-L-methionine => S-Adenosyl-L-homocysteine. S-Adenosyl-L-methionine + DNA cytosine <=> S-Adenosyl-L-homocysteine + 5-Methylcytosine in DNA (R04858, EC 2.1.1.37). Catalysed by DNA (cytosine-5)-methyltransferase 1: SERLADRAFT_432870, SERLADRAFT_417509.
3) S-Adenosyl-L-homocysteine => L-Homocysteine. S-Adenosyl-L-homocysteine + H2O <=> Adenosine + L-Homocysteine (R00192, EC 3.13.2.1). Catalysed by adenosylhomocysteinase: SERLADRAFT_445173.
4) L-Serine + L-Homocysteine => L-Cystathionine. L-Serine + L-Homocysteine <=> L-Cystathionine + H2O (R01290, EC 4.2.1.22). Catalysed by cystathionine beta-synthase: SERLADRAFT_371828.

[Methionine salvage pathway (module M00034, partly present)]
1) L-Methionine => S-Adenosyl-L-methionine. Reaction R00177 (SERLADRAFT_365722, SERLADRAFT_475727), as in step 1 of module M00035.
2) S-Adenosyl-L-methionine => S-Adenosylmethioninamine. S-Adenosyl-L-methionine + H+ <=> S-Adenosylmethioninamine + CO2 (R00178, EC 4.1.1.50). Catalysed by S-adenosylmethionine decarboxylase: SERLADRAFT_466263.
3) S-Adenosylmethioninamine => 5'-Methylthioadenosine. S-Adenosylmethioninamine + Putrescine <=> 5'-Methylthioadenosine + Spermidine (R01920, EC 2.5.1.16). Catalysed by spermidine synthase / saccharopine dehydrogenase (NADP+, L-glutamate-forming): SERLADRAFT_362472.
4) 5'-Methylthioadenosine => 5-Methylthio-D-ribose. Reaction R01401. No gene is listed for this step.
5) 5-Methylthio-D-ribose => S-Methyl-5-thio-D-ribose 1-phosphate. Reaction R04143. No gene is listed for this step.
  Alternative to steps 4-5: 5'-Methylthioadenosine => S-Methyl-5-thio-D-ribose 1-phosphate. 5'-Methylthioadenosine + Orthophosphate <=> Adenine + S-Methyl-5-thio-D-ribose 1-phosphate (R01402, EC 2.4.2.28). Catalysed by 5'-methylthioadenosine phosphorylase: SERLADRAFT_459934.
6) S-Methyl-5-thio-D-ribose 1-phosphate <=> S-Methyl-5-thio-D-ribulose 1-phosphate (R04420, EC 5.3.1.23). Catalysed by methylthioribose-1-phosphate isomerase: SERLADRAFT_448229.
7) S-Methyl-5-thio-D-ribulose 1-phosphate => 2,3-Diketo-5-methylthiopentyl-1-phosphate. S-Methyl-5-thio-D-ribulose 1-phosphate <=> 2,3-Diketo-5-methylthiopentyl-1-phosphate + H2O (R07392, EC 4.2.1.109). Catalysed by methylthioribulose-1-phosphate dehydratase: SERLADRAFT_474929.
8) 2,3-Diketo-5-methylthiopentyl-1-phosphate => 2-Hydroxy-3-keto-5-methylthiopentenyl-1-phosphate. Reaction R07393. No gene is listed for this step.
9) 2-Hydroxy-3-keto-5-methylthiopentenyl-1-phosphate => 1,2-Dihydroxy-5-(methylthio)pent-1-en-3-one. Reaction R07394. No gene is listed for this step.
10) 1,2-Dihydroxy-5-(methylthio)pent-1-en-3-one => 4-Methylthio-2-oxobutanoic acid. 1,2-Dihydroxy-5-(methylthio)pent-1-en-3-one + Oxygen <=> 4-Methylthio-2-oxobutanoic acid + Formate (R07364, EC 1.13.11.54). Catalysed by 1,2-dihydroxy-3-keto-5-methylthiopentene dioxygenase: SERLADRAFT_465701.
11) 4-Methylthio-2-oxobutanoic acid => L-Methionine. Reaction R07396 or R12507. No gene is listed for this step.

[Methionine biosynthesis, aspartate => homoserine => methionine (module M00017, partly present)]
1) L-Aspartate => 4-Phospho-L-aspartate. ATP + L-Aspartate <=> ADP + 4-Phospho-L-aspartate (R00480, EC 2.7.2.4). Catalysed by aspartate kinase: SERLADRAFT_359350.
2) 4-Phospho-L-aspartate => L-Aspartate 4-semialdehyde. Reaction R02291. No gene is listed for this step.
3) L-Aspartate 4-semialdehyde <=> L-Homoserine. L-Homoserine + NAD+ <=> L-Aspartate 4-semialdehyde + NADH + H+ (R01773, EC 1.1.1.3). Catalysed by homoserine dehydrogenase: SERLADRAFT_458162. Alternatively: L-Homoserine + NADP+ <=> L-Aspartate 4-semialdehyde + NADPH + H+ (R01775, EC 1.1.1.3). Catalysed by homoserine dehydrogenase: SERLADRAFT_458162.
4) L-Homoserine <=> O-Succinyl-L-homoserine. Reaction R01777. No gene is listed for this step.
5) O-Succinyl-L-homoserine => L-Cystathionine. O-Succinyl-L-homoserine + L-Cysteine <=> L-Cystathionine + Succinate (R03260, EC 2.5.1.48). Catalysed by cystathionine gamma-synthase: SERLADRAFT_365904, SERLADRAFT_475678, SERLADRAFT_452185.
6) From the product of step 3: L-Homoserine => O-Phospho-L-homoserine. ATP + L-Homoserine <=> ADP + O-Phospho-L-homoserine (R01771, EC 2.7.1.39). Catalysed by homoserine kinase: SERLADRAFT_359814.
7) O-Phospho-L-homoserine => L-Cystathionine. Reaction R13363. No gene is listed for this step.
8) L-Cystathionine => L-Homocysteine. Reaction R01286. No gene is listed for this step.
9) L-Homocysteine => L-Methionine. 5-Methyltetrahydropteroyltri-L-glutamate + L-Homocysteine <=> Tetrahydropteroyltri-L-glutamate + L-Methionine (R04405, EC 2.1.1.14). Catalysed by 5-methyltetrahydropteroyltriglutamate--homocysteine methyltransferase: SERLADRAFT_447021.

[Further reactions]
  L-Cystathionine <=> L-Cysteine. L-Cystathionine + H2O <=> L-Cysteine + Ammonia + 2-Oxobutanoate (R01001, EC 4.4.1.1). Catalysed by cystathionine gamma-lyase: SERLADRAFT_456245.
  O-Acetyl-L-serine + Hydrogen sulfide => L-Cysteine. O-Acetyl-L-serine + Hydrogen sulfide <=> L-Cysteine + Acetate (R00897, EC 2.5.1.47). Catalysed by cysteine synthase: SERLADRAFT_466097, SERLADRAFT_408144, SERLADRAFT_361323; O-acetylhomoserine/O-acetylserine sulfhydrylase: SERLADRAFT_450705.
  1,2-Dihydroxy-5-(methylthio)pent-1-en-3-one => 3-(Methylthio)propanoate. 1,2-Dihydroxy-5-(methylthio)pent-1-en-3-one + Oxygen <=> 3-(Methylthio)propanoate + Formate + CO (R07363, EC 1.13.11.53). Catalysed by 1,2-dihydroxy-3-keto-5-methylthiopentene dioxygenase: SERLADRAFT_465701.
  L-Homocysteine => L-Methionine. S-Methyl-L-methionine + L-Homocysteine <=> 2 L-Methionine (R11063, EC 2.1.1.10). Catalysed by homocysteine S-methyltransferase: SERLADRAFT_466856.
  O-Acetyl-L-homoserine => L-Homocysteine. O-Acetyl-L-homoserine + Thiosulfate + Thioredoxin + H+ <=> L-Homocysteine + Sulfite + Thioredoxin disulfide + Acetate (R02026). Catalysed by cystathionine gamma-synthase: SERLADRAFT_365904, SERLADRAFT_475678, SERLADRAFT_452185.
  O-Acetyl-L-homoserine => L-Cystathionine. O-Acetyl-L-homoserine + L-Cysteine <=> L-Cystathionine + Acetate (R03217, EC 2.5.1.48). Catalysed by cystathionine gamma-synthase: SERLADRAFT_365904, SERLADRAFT_475678, SERLADRAFT_452185.
  O-Succinyl-L-homoserine => 2-Oxobutanoate. O-Succinyl-L-homoserine + H2O <=> 2-Oxobutanoate + Succinate + Ammonia (R00999, EC 2.5.1.48). Catalysed by cystathionine gamma-synthase: SERLADRAFT_365904, SERLADRAFT_475678, SERLADRAFT_452185.
  2-Oxobutanoate <=> (S)-2-Aminobutanoate. (S)-2-Aminobutanoate + 2-Oxoglutarate <=> 2-Oxobutanoate + L-Glutamate (R10991, EC 2.6.1.42). Catalysed by branched-chain amino acid aminotransferase: SERLADRAFT_458100, SERLADRAFT_402126.
  (S)-2-Aminobutanoate => gamma-L-Glutamyl-L-2-aminobutyrate. ATP + L-Glutamate + (S)-2-Aminobutanoate <=> ADP + Orthophosphate + gamma-L-Glutamyl-L-2-aminobutyrate (R10993, EC 6.3.2.2). Catalysed by glutamate---cysteine ligase catalytic subunit: SERLADRAFT_355797.
  gamma-L-Glutamyl-L-2-aminobutyrate => Ophthalmate. ATP + gamma-L-Glutamyl-L-2-aminobutyrate + Glycine <=> ADP + Orthophosphate + Ophthalmate (R10994, EC 6.3.2.3). Catalysed by glutathione synthase: SERLADRAFT_408898.
  O-Succinyl-L-homoserine => L-Homocysteine. O-Succinyl-L-homoserine + Hydrogen sulfide <=> L-Homocysteine + Succinate (R01288, EC 2.5.1.48). Catalysed by cystathionine gamma-synthase: SERLADRAFT_365904, SERLADRAFT_475678, SERLADRAFT_452185.
  L-Cysteine <=> Pyruvate. L-Cysteine + H2O <=> Hydrogen sulfide + Pyruvate + Ammonia (R00782, EC 4.4.1.1). Catalysed by cystathionine gamma-lyase: SERLADRAFT_456245.
  3-Sulfino-L-alanine => 3-Sulfinylpyruvate. 3-Sulfino-L-alanine + 2-Oxoglutarate <=> 3-Sulfinylpyruvate + L-Glutamate (R02619, EC 2.6.1.1). Catalysed by aspartate aminotransferase, cytoplasmic: SERLADRAFT_475342; aspartate aminotransferase, mitochondrial: SERLADRAFT_449644.
  Mercaptopyruvate => Pyruvate. Mercaptopyruvate + Thioredoxin <=> Hydrogen sulfide + Pyruvate + Thioredoxin disulfide (R03105, EC 2.8.1.2). Catalysed by thiosulfate/3-mercaptopyruvate sulfurtransferase: SERLADRAFT_436932.
  L-Cysteine <=> Mercaptopyruvate. L-Cysteine + 2-Oxoglutarate <=> Mercaptopyruvate + Glutamate (R00896, EC 2.6.1.1). Catalysed by aspartate aminotransferase, cytoplasmic: SERLADRAFT_475342; aspartate aminotransferase, mitochondrial: SERLADRAFT_449644.
  L-Cysteate <=> 3-Sulfopyruvate. L-Cysteate + 2-Oxoglutarate <=> 3-Sulfopyruvate + L-Glutamate (R02433, EC 2.6.1.1). Catalysed by aspartate aminotransferase, cytoplasmic: SERLADRAFT_475342; aspartate aminotransferase, mitochondrial: SERLADRAFT_449644.
  L-Cystine => Thiocysteine. L-Cystine + H2O <=> Pyruvate + Ammonia + Thiocysteine (R02408, EC 4.4.1.1). Catalysed by cystathionine gamma-lyase: SERLADRAFT_456245.
  L-Serine => Dehydroalanine. L-Serine <=> Dehydroalanine + H2O (R00590, EC 4.3.1.17). Catalysed by L-serine/L-threonine ammonia-lyase: SERLADRAFT_433748, SERLADRAFT_458063.
  O-Phospho-L-serine <=> 3-Phosphonooxypyruvate. O-Phospho-L-serine + 2-Oxoglutarate <=> 3-Phosphonooxypyruvate + L-Glutamate (R04173, EC 2.6.1.52). Catalysed by phosphoserine aminotransferase: SERLADRAFT_475287.
  3-Phosphonooxypyruvate <=> 3-Phospho-D-glycerate. 3-Phospho-D-glycerate + NAD+ <=> 3-Phosphonooxypyruvate + NADH + H+ (R01513, EC 1.1.1.95). Catalysed by D-3-phosphoglycerate dehydrogenase / 2-oxoglutarate reductase: SERLADRAFT_434474.
  O-Phospho-L-serine => L-Cysteine. O-Phospho-L-serine + Hydrogen sulfide <=> L-Cysteine + Orthophosphate (R07274, EC 2.5.1.47). Catalysed by cysteine synthase: SERLADRAFT_466097, SERLADRAFT_408144, SERLADRAFT_361323.
  L-Methionine S-oxide => L-Methionine. L-Methionine + Thioredoxin disulfide + H2O <=> L-Methionine S-oxide + Thioredoxin (R02025, EC 1.8.4.14). Catalysed by L-methionine (R)-S-oxide reductase: SERLADRAFT_348269.
  (2R)-3-Sulfolactate <=> 3-Sulfopyruvate. (2R)-3-Sulfolactate + NAD+ <=> 3-Sulfopyruvate + NADH + H+ (R07136, EC 1.1.1.37). Catalysed by malate dehydrogenase: SERLADRAFT_477934, SERLADRAFT_364386.

[Other genes on the map]
  amt1 (SERLADRAFT_356993): aminotransferase variant 1 [K00838; EC 2.6.1.57, 2.6.1.39, 2.6.1.27, 2.6.1.5]
  SERLADRAFT_475830: hypothetical protein [K00838; EC 2.6.1.57, 2.6.1.39, 2.6.1.27, 2.6.1.5]
  SERLADRAFT_414134: hypothetical protein [K00838; EC 2.6.1.57, 2.6.1.39, 2.6.1.27, 2.6.1.5]

[Compounds on the reference map, across all species]
S-Adenosyl-L-methionine; S-Adenosyl-L-homocysteine; Pyruvate; L-Alanine; L-Aspartate; Glutathione; Sulfate; L-Serine; L-Methionine; Sulfite; L-Cysteine; 2-Oxobutanoate; L-Homocysteine; 5'-Methylthioadenosine; 3-Phospho-D-glycerate; L-Homoserine; Hydrogen sulfide; Methanethiol; L-Aspartate 4-semialdehyde; L-Cystine; L-Cysteate; 3-Sulfino-L-alanine; D-Cysteine; Mercaptopyruvate; O-Acetyl-L-serine; O-Phospho-L-serine; O-Acetyl-L-homoserine; O-Succinyl-L-homoserine; S-Adenosylmethioninamine; 4-Methylthio-2-oxobutanoic acid; 1-Aminocyclopropane-1-carboxylate; L-Homocystine; Thiocysteine; Dehydroalanine; L-Cystathionine; (S)-2-Aminobutanoate; L-Methionine S-oxide; 4-Phospho-L-aspartate; 5-Methylthio-D-ribose; N-Formylmethionine; 3-Phosphonooxypyruvate; S-Inosyl-L-homocysteine; S-Ribosyl-L-homocysteine; S-Methyl-5-thio-D-ribose 1-phosphate; S-Methyl-5-thio-D-ribulose 1-phosphate; Nicotianamine; Aminoacyl-L-methionine; S-Glutathionyl-L-cysteine; 3-Sulfinylpyruvate; 3-Sulfopyruvate; 3-Mercaptolactate; S-Sulfo-L-cysteine; Ethylene; 3-(Methylthio)propanoate; Sulfur dioxide; 1-Deoxy-D-xylulose 5-phosphate; HSO3-; (S)-3-Sulfolactate; (2R)-3-Sulfolactate; 1,2-Dihydroxy-5-(methylthio)pent-1-en-3-one; 2,3-Diketo-5-methylthiopentyl-1-phosphate; 2-Hydroxy-3-keto-5-methylthiopentenyl-1-phosphate; N-Acyl-L-homoserine lactone; 5'-S-Methyl-5'-thioinosine; gamma-L-Glutamyl-L-2-aminobutyrate; Ophthalmate; S-Methyl-1-thio-D-xylulose 5-phosphate

[Modules complete in this genome]
  Methionine degradation (M00035)
  Cysteine biosynthesis, homocysteine + serine => cysteine (M00338)

[Related pathways]
  Glycolysis / Gluconeogenesis; Alanine, aspartate and glutamate metabolism; Glycine, serine and threonine metabolism; Valine, leucine and isoleucine biosynthesis; Taurine and hypotaurine metabolism; Glutathione metabolism; Pyruvate metabolism; Propanoate metabolism; Pantothenate and CoA biosynthesis; Terpenoid backbone biosynthesis; Sulfur metabolism
